# Glyoxylate and dicarboxylate metabolism - Archangium gephyra
KEGG pathway age00630
Organism: Archangium gephyra (Prokaryotes > Bacteria > Myxococcota > Archangium)
Projected from a reference pathway through KEGG orthologs, so not all of it need apply to this organism.
Class: Metabolism > Carbohydrate metabolism

## Glyoxylate cycle (module M00012, complete in this genome)
1. Acetyl-CoA + Oxaloacetate <=> Citrate. Citrate + CoA <=> Acetyl-CoA + H2O + Oxaloacetate (R00351, EC 2.3.3.1). Catalysed by citrate synthase: AA314_01271, AA314_05015, AA314_07252.
2. Citrate <=> cis-Aconitate. Citrate <=> cis-Aconitate + H2O (R01325, EC 4.2.1.3). Catalysed by aconitate hydratase A / 2-methylisocitrate dehydratase: AA314_02667.
3. cis-Aconitate <=> Isocitrate. Isocitrate <=> cis-Aconitate + H2O (R01900, EC 4.2.1.3). Catalysed by aconitate hydratase A / 2-methylisocitrate dehydratase: AA314_02667.
4. Isocitrate => Glyoxylate. Isocitrate <=> Succinate + Glyoxylate (R00479, EC 4.1.3.1). Catalysed by isocitrate/methylisocitrate lyase: AA314_09077.
5. Acetyl-CoA + Glyoxylate <=> (S)-Malate. (S)-Malate + CoA <=> Acetyl-CoA + H2O + Glyoxylate (R00472, EC 2.3.3.9). Catalysed by malate synthase: AA314_09075.
6. (S)-Malate <=> Oxaloacetate. (S)-Malate + NAD+ <=> Oxaloacetate + NADH + H+ (R00342, EC 1.1.1.37). Catalysed by malate dehydrogenase: AA314_05041.

## Photorespiration (module M00532, partly present)
1. D-Ribulose 1,5-bisphosphate => 2-Phosphoglycolate + 3-Phospho-D-glycerate. Reaction R03140. No gene is listed for this step.
2. 2-Phosphoglycolate => Glycolate. 2-Phosphoglycolate + H2O <=> Glycolate + Orthophosphate (R01334, EC 3.1.3.18). Catalysed by phosphoglycolate phosphatase: AA314_03097, AA314_06065, AA314_07592, AA314_09587.
3. Glycolate + Oxygen <=> Glyoxylate + Hydrogen peroxide (R00475, EC 1.1.3.15). Catalysed by glycolate dehydrogenase FAD-linked subunit: AA314_06720, AA314_07499.
4. Hydrogen peroxide => Oxygen. 2 Hydrogen peroxide <=> Oxygen + 2 H2O (R00009, EC 1.11.1.6). Catalysed by catalase: AA314_05114, AA314_08222.
5. From the product of step 3: Glyoxylate + L-Glutamate => 2-Oxoglutarate + Glycine. Glycine + 2-Oxoglutarate <=> Glyoxylate + L-Glutamate (R00372, EC 2.6.1.44, 2.6.1.-). Catalysed by alanine-glyoxylate transaminase / serine-glyoxylate transaminase / serine-pyruvate transaminase: AA314_00958; 2-aminoadipate transaminase: AA314_01809, AA314_04993.
Alternative to step 5: Glyoxylate => Glycine. L-Alanine + Glyoxylate <=> Pyruvate + Glycine (R00369, EC 2.6.1.44, 2.6.1.-). Catalysed by alanine-glyoxylate transaminase / serine-glyoxylate transaminase / serine-pyruvate transaminase: AA314_00958; 2-aminoadipate transaminase: AA314_01809, AA314_04993.
6. Glycine => L-Serine. 5,10-Methylenetetrahydrofolate + Glycine + H2O <=> Tetrahydrofolate + L-Serine (R00945, EC 2.1.2.1). Catalysed by glycine hydroxymethyltransferase: AA314_04148.
7. L-Serine + Glyoxylate <=> Hydroxypyruvate + Glycine (R00588, EC 2.6.1.45). Catalysed by alanine-glyoxylate transaminase / serine-glyoxylate transaminase / serine-pyruvate transaminase: AA314_00958.
8. Hydroxypyruvate => D-Glycerate. D-Glycerate + NAD+ <=> Hydroxypyruvate + NADH + H+ (R01388, EC 1.1.1.26). Catalysed by glyoxylate reductase: AA314_03518.
9. D-Glycerate => 3-Phospho-D-glycerate. Reaction R01514. No gene is listed for this step.
10. From the product of step 7: Glycine => Ammonia. Glycine + Tetrahydrofolate + NAD+ <=> 5,10-Methylenetetrahydrofolate + Ammonia + CO2 + NADH + H+ (R01221, EC 1.4.1.27). Catalysed by glycine cleavage system P protein (glycine dehydrogenase): AA314_06614; dihydrolipoyl dehydrogenase: AA314_06206; glycine cleavage system T protein (aminomethyltransferase): AA314_06617; glycine cleavage system H protein: AA314_06616.

## Further reactions
Acetyl-CoA => Acetoacetyl-CoA. 2 Acetyl-CoA <=> CoA + Acetoacetyl-CoA (R00238, EC 2.3.1.9). Catalysed by acetyl-CoA C-acetyltransferase: AA314_04552, AA314_05492.
Propanoyl-CoA => (S)-Methylmalonyl-CoA. ATP + Propanoyl-CoA + HCO3- <=> ADP + Orthophosphate + (S)-Methylmalonyl-CoA (R01859, EC 6.4.1.3). Catalysed by propionyl-CoA carboxylase beta subunit: AA314_02326.
(R)-Methylmalonyl-CoA <=> Succinyl-CoA (R00833, EC 5.4.99.2). Catalysed by methylmalonyl-CoA mutase: AA314_02320, AA314_02321.
Formate <=> CO2. Formate + NAD+ <=> H+ + CO2 + NADH (R00519, EC 1.17.1.9). Catalysed by formate dehydrogenase major subunit: AA314_00243; formate dehydrogenase iron-sulfur subunit: AA314_00244.
Glycolate => Glyoxylate. Glycolate + Acceptor <=> Glyoxylate + Reduced acceptor (R00476, EC 1.1.99.14). Catalysed by glycolate dehydrogenase FAD-linked subunit: AA314_06720, AA314_07499.
Glycolate <=> Glyoxylate. Glycolate + NAD+ <=> Glyoxylate + NADH + H+ (R00717, EC 1.1.1.26). Catalysed by glyoxylate reductase: AA314_03518.
L-Glutamate => L-Glutamine. ATP + L-Glutamate + Ammonia <=> ADP + Orthophosphate + L-Glutamine (R00253, EC 6.3.1.2). Catalysed by glutamine synthetase: AA314_00094, AA314_08032, AA314_09460.
D-Glycerate => 2-Phospho-D-glycerate. D-Glycerate + ATP <=> 2-Phospho-D-glycerate + ADP (R08572, EC 2.7.1.165). Catalysed by glycerate 2-kinase: AA314_07954.
Acetate => Acetyl-CoA. ATP + Acetate + CoA <=> AMP + Diphosphate + Acetyl-CoA (R00235, EC 6.2.1.1). Catalysed by acetyl-CoA synthetase: AA314_01912, AA314_02664, AA314_08421.
N-Formylderivatives => Formate. L-Formylkynurenine + H2O <=> Formate + L-Kynurenine (R01959, EC 3.5.1.9). Catalysed by arylformamidase: AA314_00562, AA314_00736.

## Modules complete in this genome
Glyoxylate cycle (M00012)
Glycine cleavage system (M00621)
